Transcription co-factors SKI and SKIL protein partners
Canis familiaris pathway, WikiPathways WP4533
This pathway was inferred from Homo sapiens pathway WP4533.gpml (WP4533_r103380) with a 90.0% conversion rate.
Classified as: transcription pathway

Several proteins are partners of SKI and / or SKIL. The interacting domains are often not identified.

How the pathway is wired (the order is not curated; it follows the arrows of the diagram):
1. PRMT5 -- SKI
2. SKI -- Sav
3. SKI -- LATS2
4. Sav -- SKIL
5. SKIL -- ING2
6. SKIL -- LATS1
7. SKIL -- MECP2
8. SKIL -- STK3
9. LATS2 -- SKIL
10. HDAC1 -- SKI
11. HDAC3 -- SKI
12. SATB2 -- SKI
13. NF1 -- SKI
14. MERTK -- SKI
15. (TEAD1, TEAD2, TEAD3, TEAD4) -- SKI
16. Mob -- SKI
17. SIN3A -- SKIL

Members (18): TEAD1, TEAD2, TEAD3, TEAD4, LATS1, LATS2, SKIL, MECP2, SATB2, MERTK, NF1, ING2, SKI, HDAC1, PRMT5, HDAC3, STK3, SIN3A

References:
- Tecalco-Cruz AC et al. (2018) Transcriptional cofactors Ski and SnoN are major regulators of the TGF-β/Smad signaling pathway in health and disease. Signal Transduct Target Ther. PMID 29892481